Pyridoxal 5'-phosphate salvage in Aphis craccivora

Class: Cofactor metabolism. Proteins placed by automatic annotation (unreviewed entries).

Sub-pathway: pyridoxal 5'-phosphate from pyridoxal
Step 1 of 1: pyridoxal kinase (EC 2.7.1.35). Genes: FWK35_00022981 (A0A6G0YJW0)
  pyridoxal + ATP = pyridoxal 5'-phosphate + ADP + H(+) [RHEA:10224]
  pyridoxine + ATP = pyridoxine 5'-phosphate + ADP + H(+) [RHEA:25108]
  pyridoxamine + ATP = pyridoxamine 5'-phosphate + ADP + H(+) [RHEA:25104]

Not placed at a step:
Other members. Genes: FWK35_00012295 (A0A6G0Z442), FWK35_00002781 (A0A6G0ZEW1)
